Organism: Punica granatum
Source: MapMan bin assignment (PLAZA 5.0)

Component (1):
PGR004G2594

Component (1):
PGR031G0886

MapMan bin: Photosynthesis > photophosphorylation > cyclic electron flow > PGR5-PGRL1 complex
Identifier: 1.1.6.1
Parent bin: Photosynthesis > photophosphorylation > cyclic electron flow
Child terms with annotated genes: Photosynthesis > photophosphorylation > cyclic electron flow > PGR5-PGRL1 complex > component PGR5 (1); Photosynthesis > photophosphorylation > cyclic electron flow > PGR5-PGRL1 complex > component PGRL1 (1)
